One subsystem of Tetrapisispora_blattae (Yeast-Species-GEMs, models), a genome-scale metabolic model of Henningerozyma blattae: 15 reactions and 13 genes.

1. acetyl-CoA C-acetyltransferase, EC 2.3.1.9
   2 acetyl-CoA <=> acetoacetyl-CoA + CoA  (cytoplasm)
   Genes: ERG10
   MetaNetX MNXR95194

2. acetyl-CoA C-acetyltransferase, EC 2.3.1.9
   2 acetyl-CoA <=> acetoacetyl-CoA + CoA  (mitochondrion)
   Genes: ERG10
   MetaNetX MNXR95194

3. aldehyde dehydrogenase (acetylaldehyde, NAD), EC 1.2.1.5
   acetaldehyde + H2O + NAD => acetate + 2 H+ + NADH  (mitochondrion)
   Genes: ALD4
   KEGG R00710; MetaNetX MNXR95749

4. aldehyde dehydrogenase (acetylaldehyde, NADP), EC 1.2.1.5
   acetaldehyde + H2O + NADP(+) => acetate + 2 H+ + NADPH  (mitochondrion)
   Genes: ALD5 or ALD4
   KEGG R00711; MetaNetX MNXR95750

5. aldehyde dehydrogenase (indole-3-acetaldehyde, NAD), EC 1.2.1.5
   H2O + indol-3-ylacetaldehyde + NAD => 2 H+ + indole-3-acetate + NADH  (mitochondrion)
   Genes: ALD4
   KEGG R02678; MetaNetX MNXR95744

6. aldehyde dehydrogenase (indole-3-acetaldehyde, NADP), EC 1.2.1.5
   H2O + indol-3-ylacetaldehyde + NADP(+) => 2 H+ + indole-3-acetate + NADPH  (mitochondrion)
   Genes: ALD5 or ALD4
   MetaNetX MNXR95746

7. Aminobutyraldehyde dehydrogenase, EC 1.2.1.5
   4-aminobutanal + H2O + NAD => gamma-aminobutyrate + 2 H+ + NADH  (mitochondrion)
   Genes: ALD4
   KEGG R02549; MetaNetX MNXR95191

8. saccharopine dehydrogenase (NADP, L-glutamate forming), EC 1.5.1.10
   H+ + L-allysine + L-glutamate + NADPH => H2O + L-saccharopine + NADP(+)  (cytoplasm)
   Genes: LYS9
   KEGG R02315; MetaNetX MNXR104236

9. saccharopine dehydrogenase (NAD, L-lysine forming), EC 1.5.1.7
   H2O + L-saccharopine + NAD => 2-oxoglutarate + H+ + L-lysine + NADH  (cytoplasm)
   Genes: LYS1
   KEGG R00715; MetaNetX MNXR104237

10. aldehyde dehydrogenase (acetaldehyde, NADP), EC 1.2.1.4
   acetaldehyde + H2O + NADP(+) => acetate + 2 H+ + NADPH  (cytoplasm)
   Genes: ALD6
   KEGG R00711; MetaNetX MNXR95750

11. aldehyde dehydrogenase (indole-3-acetaldehyde, NADP), EC 1.2.1.4
   H2O + indol-3-ylacetaldehyde + NADP(+) => 2 H+ + indole-3-acetate + NADPH  (cytoplasm)
   Genes: ALD6
   MetaNetX MNXR95746

12. succinate-semialdehyde dehydrogenase (NADP), EC 1.2.1.16
   H2O + NADP(+) + succinic semialdehyde => 2 H+ + NADPH + succinate  (cytoplasm)
   Genes: UGA2
   KEGG R00714; MetaNetX MNXR104541

13. glycine-cleavage complex (lipoamide), EC 1.2.4.2, 1.4.4.2, 1.8.1.4, 2.1.2.10, 2.3.1.61
   dihydrolipoamide + NAD => H+ + lipoamide + NADH  (mitochondrion)
   Genes: (GCV3 and GCV1 and LPD1 and GCV2) or (KGD2 and LPD1 and KGD1)
   KEGG R01698; MetaNetX MNXR100066

14. oxoglutarate dehydrogenase (lipoamide), EC 1.2.4.2, 1.8.1.4, 2.3.1.61
   2-oxoglutarate + H+ + lipoamide => CO2 + S(8)-succinyldihydrolipoamide  (mitochondrion)
   Genes: KGD2 and LPD1 and KGD1
   MetaNetX MNXR95657

15. oxoglutarate dehydrogenase (dihydrolipoamide S-succinyltransferase), EC 1.2.4.2, 1.8.1.4, 2.3.1.61
   CoA + S(8)-succinyldihydrolipoamide => dihydrolipoamide + succinyl-CoA  (mitochondrion)
   Genes: KGD2 and LPD1 and KGD1
   MetaNetX MNXR95656

Genes: ERG10, ALD6, ALD4, ALD5, GCV3, GCV1, LPD1, GCV2, KGD2, KGD1, LYS1, LYS9, UGA2

Subsystem: Lysine degradation